A KEGG organism pathway
Organism: Leucobacter sp. HNU (Prokaryotes > Bacteria > Actinomycetota > Leucobacter)
Genes are placed on KEGG's reference pathway by orthology. The organism may not use every step.
Only part of this genome's gene assignments is listed here.

Reactions
  D-Ribulose 5-phosphate <=> D-Xylulose 5-phosphate (R01529, EC 5.1.3.1). Catalysed by ribulose-phosphate 3-epimerase: rpe (AB3K78_04675).

Name of this pathway: Pentose and glucuronate interconversions - Leucobacter sp. HNU
KEGG pathway leuc00040
Class: Metabolism > Carbohydrate metabolism
